Organism: Homo sapiens
Evidence: text mining, prediction, high-throughput screens or automatic expansion of pathway diagrams; not curated as such by hand

Text-mined or predicted regulation:
1. Transcription factors without a cited paper, each regulates transcription of [this gene product]: CEBPA, EGR1, ESR1, ETS1, FOS, FOXA1, FOXP1, GATA3, HNF4A, MITF, SOX2, STAT1, TFAP2C [PAZAR, DoRothEA confidence D]; CTCF, GATA2 [ENCODE-proximal, PAZAR, DoRothEA confidence D]; EP300, JUN, RAD21, STAT3 [ENCODE-proximal]

Target: LINC01554
Identifier: Q52M75
Protein name: Putative uncharacterized protein encoded by LINC01554